Organism: Mus musculus (translated from human by orthology)

Regulation collected from pathway and interaction resources:
Ep300 (Histone acetyltransferase p300) acts on [this gene product] [NRF2ome; PMID 14565864]
Nfe2 induces transcription of [this gene product] [ARACNe-GTEx, ExTRI, HTRI, HTRIdb, NTNU.Curated, ReMap, DoRothEA confidence B; PMID 11956185, 14565864]
Nfe2l2 (Nuclear factor erythroid 2-related factor 2) induces transcription of [this gene product] [ExTRI, GEREDB, ReMap, SIGNOR, DoRothEA confidence D; PMID 14565864, 23766848]
Bach1 (Transcription regulator protein BACH1) induces transcription of [this gene product] [ExTRI, NTNU.Curated; PMID 14565864]
Ep300 (Histone acetyltransferase p300) induces transcription of [this gene product] [SIGNOR, TRRUST; PMID 14565864]
Ets1 (Protein C-ets-1) inhibits (majority of sources) or activates [this gene product] [RegNetwork, SIGNOR, TRED, TRRUST, DoRothEA confidence A; PMID 14586398]
Foxp3 (Forkhead box protein P3) regulates transcription of [this gene product] [HTRIdb; PMID 20554955]
Nfe2l3 (Nuclear factor erythroid 2-related factor 3) induces transcription of [this gene product] [ExTRI, NTNU.Curated; PMID 14565864]
Nrf1 (Nuclear respiratory factor 1) induces transcription of [this gene product] [ExTRI, NTNU.Curated; PMID 14565864]
Tp53 (Cellular tumor antigen p53) represses transcription of [this gene product] [RegNetwork, SIGNOR, TFactS, TRED, TRRUST, DoRothEA confidence A; PMID 14586398]
Transcription factors without a cited paper, each regulates transcription of [this gene product]: Spi1 [ARACNe-GTEx, PAZAR, ReMap, RegNetwork, TRED, DoRothEA confidence A]

Target: Tbxas1
Identifier: P36423
Protein name: Thromboxane-A synthase